Sulfur relay system - Bacillus haimaensis
KEGG pathway bham04122
Organism: Bacillus haimaensis (Prokaryotes > Bacteria > Bacilli > Bacillus)
Genes are placed on KEGG's reference pathway by orthology. The organism may not use every step.
Only part of this genome's gene assignments is listed here.
Class: Genetic Information Processing > Folding, sorting and degradation

Ubiquitin and ubiquitin-like proteins (Ubls) are signalling messengers that control many cellular functions, such as cell proliferation, apoptosis, and DNA repair. It is suggested that Ub-protein modification evolved from prokaryotic sulfurtransfer systems. Molybdenum cofactor (Moco) and thiamin are sulfur-containing cofactors whose biosynthesis includes a key sulfur transfer step that uses unique sulfur carrier proteins, MoaD and ThiS. Ubiquitin, MoaD, and ThiS are all structurally related proteins whose C-termini are activated through adenylation by homologous E1-like enzymes. s2T biosynthesis may share similar chemistry with Moco and thiamin synthesis. In Saccharomyces cerevisiae, Urm1 and Uba4 function as part of a ubl protein conjugation system, though they have sequence homology to bacterial sulfur-transfer enzymes and the ability to function in sulfur transfer.

Genes
mnmA (ABN702_03865): tRNA-uridine 2-sulfurtransferase [K00566; EC 2.8.1.13]
thiI (ABN702_02850): tRNA uracil 4-sulfurtransferase [K03151; EC 2.8.1.4]
thiS (ABN702_14130): sulfur carrier protein [K03154]
